One subsystem of AGORA2 Bacteroides faecis ERR1203949, a genome-scale metabolic model of Bacteroides faecis ERR1203949, version 2.01: 31 reactions and 21 genes.

reaction | equation | compartment | EC | gene rule | PMID
glucosamine-1-phosphate N-acetyltransferase | Acetyl-CoA + D-Glucosamine 1-phosphate => N-Acetyl-D-glucosamine 1-phosphate + Coenzyme A + proton | cytosol | 2.3.1.157 | - | -
glutamine synthetase (uaaAgld) | ATP + Ammonium + Undecaprenyl-diphospho-N-acetylmuramoyl-(N-acetylglucosamine)-L-alanyl-D-glutamyl-L-lysyl-D-alanyl-D-alanine => ADP + proton + hydrogenphosphate + Undecaprenyl-diphospho-N-acetylmuramoyl-(N-acetylglucosamine)-L-alanyl-D-glutaminyl-L-lysyl-D-alanyl-D-alanine | cytosol | 6.3.1.2 | ERR1203949.contigs.RAST.CDS.3253 | -
phosphoglucosamine mutase | D-Glucosamine 1-phosphate <=> D-Glucosamine 6-phosphate | cytosol | 5.4.2.10 | ERR1203949.contigs.RAST.CDS.4925 | -
Stearoyl-glycerol-3-phosphate O-acyltransferase | Glycerol 3-phosphate + Stearoyl-CoA (n-C18:0CoA) => 1-octadecanoyl-sn-glycerol 3-phosphate + Coenzyme A | cytosol | - | - | -
DTDP-4-Dehydrorhamnose 3, 5-Epimerase | dTDP-4-dehydro-6-deoxy-alpha-D-glucose(2-) => dTDP-4-dehydro-6-deoxy-L-mannose(2-) | cytosol | 5.1.3.13 | ERR1203949.contigs.RAST.CDS.686 or ERR1203949.contigs.RAST.CDS.3206 | -
myristoyl-lipoteichoic acid synthesis (n=24), linked, N-acetylglucosamine substituted | Myristoyllipoteichoic acid (n=24), linked, unsubstituted + 24 UDP-N-acetyl-alpha-D-glucosamine(2-) <=> 24 proton + Myristoyllipoteichoic acid (n=24), linked, N-acetyl-D-glucosamine + 24 UDP | cytosol | 2.7.8.- | ERR1203949.contigs.RAST.CDS.4503 or ERR1203949.contigs.RAST.CDS.2484 | -
palmitoyl-lipoteichoic acid synthesis (n=24), linked, N-acetylglucosamine substituted | Palmitoyllipoteichoic acid (n=24), linked, unsubstituted + 24 UDP-N-acetyl-alpha-D-glucosamine(2-) <=> 24 proton + Palmitoyllipoteichoic acid (n=24), linked, N-acetyl-D-glucosamine + 24 UDP | cytosol | 2.7.8.- | ERR1203949.contigs.RAST.CDS.4503 or ERR1203949.contigs.RAST.CDS.2484 | -
stearoyl-lipoteichoic acid synthesis (n=24), linked, N-acetylglucosamine substituted | Stearoyllipoteichoic acid (n=24), linked, unsubstituted + 24 UDP-N-acetyl-alpha-D-glucosamine(2-) <=> 24 proton + Stearoyllipoteichoic acid (n=24), linked, N-acetyl-D-glucosamine + 24 UDP | cytosol | 2.7.8.- | ERR1203949.contigs.RAST.CDS.4503 or ERR1203949.contigs.RAST.CDS.2484 | -
anteisopentadecanoyl-lipoteichoic acid synthesis (n=24), linked, N-acetylglucosamine substituted | Anteisopentadecanoyllipoteichoic acid (n=24), linked, unsubstituted + 24 UDP-N-acetyl-alpha-D-glucosamine(2-) <=> Anteisopentadecanoyllipoteichoic acid (n=24), linked, N-acetyl-D-glucosamine + 24 proton + 24 UDP | cytosol | 2.7.8.- | ERR1203949.contigs.RAST.CDS.2484 or ERR1203949.contigs.RAST.CDS.4503 | -
anteisoheptadecanoyl-lipoteichoic acid synthesis (n=24), linked, N-acetylglucosamine substituted | Anteisoheptadecanoyllipoteichoic acid (n=24), linked, unsubstituted + 24 UDP-N-acetyl-alpha-D-glucosamine(2-) <=> Anteisoheptadecanoyllipoteichoic acid (n=24), linked, N-acetyl-D-glucosamine + 24 proton + 24 UDP | cytosol | 2.7.8.- | ERR1203949.contigs.RAST.CDS.4503 or ERR1203949.contigs.RAST.CDS.2484 | -
isotetradecanoyl-lipoteichoic acid synthesis (n=24), linked, N-acetylglucosamine substituted | Isotetradecanoyllipoteichoic acid (n=24), linked, unsubstituted + 24 UDP-N-acetyl-alpha-D-glucosamine(2-) <=> 24 proton + Isotetradecanoyllipoteichoic acid (n=24), linked, N-acetyl-D-glucosamine + 24 UDP | cytosol | 2.7.8.- | ERR1203949.contigs.RAST.CDS.4503 or ERR1203949.contigs.RAST.CDS.2484 | -
isopentadecanoyl-lipoteichoic acid synthesis (n=24), linked, N-acetylglucosamine substituted | Isopentadecanoyllipoteichoic acid (n=24), linked, unsubstituted + 24 UDP-N-acetyl-alpha-D-glucosamine(2-) <=> 24 proton + Isopentadecanoyllipoteichoic acid (n=24), linked, N-acetyl-D-glucosamine + 24 UDP | cytosol | 2.7.8.- | ERR1203949.contigs.RAST.CDS.4503 or ERR1203949.contigs.RAST.CDS.2484 | -
isohexadecanoyl-lipoteichoic acid synthesis (n=24), linked, N-acetylglucosamine substituted | Isohexadecanoyllipoteichoic acid (n=24), linked, unsubstituted + 24 UDP-N-acetyl-alpha-D-glucosamine(2-) <=> 24 proton + Isohexadecanoyllipoteichoic acid (n=24), linked, N-acetyl-D-glucosamine + 24 UDP | cytosol | 2.7.8.- | ERR1203949.contigs.RAST.CDS.4503 or ERR1203949.contigs.RAST.CDS.2484 | -
isoheptadecanoyl-lipoteichoic acid synthesis (n=24), linked, N-acetylglucosamine substituted | Isoheptadecanoyllipoteichoic acid (n=24), linked, unsubstituted + 24 UDP-N-acetyl-alpha-D-glucosamine(2-) <=> 24 proton + Isoheptadecanoyllipoteichoic acid (n=24), linked, N-acetyl-D-glucosamine + 24 UDP | cytosol | 2.7.8.- | ERR1203949.contigs.RAST.CDS.4503 or ERR1203949.contigs.RAST.CDS.2484 | -
teichuronic acid n=45 unlinked GalNAc-GlcA repeated | 45 UDP-N-acetyl-D-galactosamine(2-) + 45 UDP-D-glucuronate <=> 45 proton + teichuronic acid (GlcA + GalNac, 45 repeating unit) + 45 UDP + 45 UMP | cytosol | - | unknown genes and ERR1203949.contigs.RAST.CDS.3854 and ERR1203949.contigs.RAST.CDS.3275 and unknown genes | -
UDP-N-acetylenolpyruvoylglucosamine reductase | proton + Nicotinamide adenine dinucleotide phosphate - reduced + UDP-N-acetyl-3-O-(1-carboxyvinyl)-D-glucosamine => Nicotinamide adenine dinucleotide phosphate + UDP-N-acetylmuramate | cytosol | 1.1.1.158 | ERR1203949.contigs.RAST.CDS.3831 | -
UDP-N-acetylmuramoyl-L-alanine synthetase | L-alanine + ATP + UDP-N-acetylmuramate => ADP + proton + hydrogenphosphate + UDP-N-acetylmuramoyl-L-alanine | cytosol | 6.3.2.8 | ERR1203949.contigs.RAST.CDS.1861 | -
UDP-N-acetylmuramoyl-L-alanyl-D-glutamate synthetase | ATP + D-Glutamate + UDP-N-acetylmuramoyl-L-alanine => ADP + proton + hydrogenphosphate + UDP-N-acetylmuramoyl-L-alanyl-D-glutamate | cytosol | 6.3.2.9 | ERR1203949.contigs.RAST.CDS.1865 | -
UDP-N-acetylmuramoyl-L-alanyl-D-glutamyl-meso-2,6-diaminopimelate synthetase | meso-2,6-Diaminoheptanedioate + ATP + UDP-N-acetylmuramoyl-L-alanyl-D-glutamate => ADP + proton + hydrogenphosphate + UDP-N-acetylmuramoyl-L-alanyl-D-gamma-glutamyl-meso-2,6-diaminopimelate | cytosol | 6.3.2.13 | ERR1203949.contigs.RAST.CDS.1867 | -
UDP-N-acetylmuramoyl-L-alanyl-D-glutamyl-meso-2,6-diaminopimeloyl-D-alanyl-D-alanine synthetase | D-Alanyl-D-alanine + ATP + UDP-N-acetylmuramoyl-L-alanyl-D-gamma-glutamyl-meso-2,6-diaminopimelate => ADP + proton + hydrogenphosphate + UDP-N-acetylmuramoyl-L-alanyl-D-glutamyl-meso-2,6-diaminopimeloyl-D-alanyl-D-alanine | cytosol | 6.3.2.15 | - | -
phospho-N-acetylmuramoyl-pentapeptide-transferase (meso-2,6-diaminopimelate) | Undecaprenyl phosphate + UDP-N-acetylmuramoyl-L-alanyl-D-glutamyl-meso-2,6-diaminopimeloyl-D-alanyl-D-alanine => Undecaprenyl-diphospho-N-acetylmuramoyl-L-alanyl-D-glutamyl-meso-2,6-diaminopimeloyl-D-alanyl-D-alanine + UMP | cytosol | 2.7.8.13 | ERR1203949.contigs.RAST.CDS.1866 | -
UDP-N-acetylglucosamine-N-acetylmuramyl-(pentapeptide)pyrophosphoryl-undecaprenol N-acetylglucosamine transferase | UDP-N-acetyl-alpha-D-glucosamine(2-) + Undecaprenyl-diphospho-N-acetylmuramoyl-L-alanyl-D-glutamyl-meso-2,6-diaminopimeloyl-D-alanyl-D-alanine => proton + Undecaprenyl-diphospho-N-acetylmuramoyl-(N-acetylglucosamine)-L-ala-D-glu-meso-2,6-diaminopimeloyl-D-ala-D-ala + UDP | cytosol | 2.4.1.227 | ERR1203949.contigs.RAST.CDS.1863 | -
glutamine synthetase (uaagmda) | ATP + Ammonium + Undecaprenyl-diphospho-N-acetylmuramoyl-(N-acetylglucosamine)-L-ala-D-glu-meso-2,6-diaminopimeloyl-D-ala-D-ala => ADP + proton + hydrogenphosphate + Undecaprenyl-diphospho-N-acetylmuramoyl-(N-acetylglucosamine)-L-alanyl-D-glutaminyl-meso-2,6-diaminopimeloyl-D-alanyl-D-alanine | cytosol | 6.3.1.2 | ERR1203949.contigs.RAST.CDS.3253 | -
Peptidoglycan subunit synthesis | Peptidoglycan polymer (n-1 subunits) + proton + Undecaprenyl-diphospho-N-acetylmuramoyl-(N-acetylglucosamine)-L-ala-D-glu-meso-2,6-diaminopimeloyl-D-ala-D-ala => Peptidoglycan polymer (n subunits) + Carbon dioxide + Undecaprenyl diphosphate | cytosol | - | ERR1203949.contigs.RAST.CDS.1094 or ERR1203949.contigs.RAST.CDS.2432 or ERR1203949.contigs.RAST.CDS.971 | -
undecaprenyl-diphosphatase | Water + Undecaprenyl diphosphate => proton + hydrogenphosphate + Undecaprenyl phosphate | cytosol | 3.6.1.27 | ERR1203949.contigs.RAST.CDS.4258 | -
UDP-N-acetylglucosamine:undecaprenylphosphate N-acetylglucosamine -1-phosphate transferase | UDP-N-acetyl-alpha-D-glucosamine(2-) + Undecaprenyl phosphate => UMP + Undecaprenyl diphospho N-acetyl-glucosamine | cytosol | 2.7.8.33 | ERR1203949.contigs.RAST.CDS.2484 or ERR1203949.contigs.RAST.CDS.4503 | -
phospho-N-acetylmuramoyl-pentapeptide-transferase (gamma-glutamate) | UDP-N-acetylmuramoyl-L-alanyl-gamma-D-glutamyl-L-lysyl-D-alanyl-D-alanine + Undecaprenyl phosphate => Undecaprenyl-diphospho-N-acetylmuramoyl-L-alanyl-gamma-D-glutamyl-L-lysyl-D-alanyl-D-alanine + UMP | cytosol | 2.7.8.13 | ERR1203949.contigs.RAST.CDS.1866 | -
UDP-N-acetylglucosamine-N-acetylmuramyl-(pentapeptide)pyrophosphoryl-undecaprenol N-acetylglucosamine transferase | Undecaprenyl-diphospho-N-acetylmuramoyl-L-alanyl-gamma-D-glutamyl-L-lysyl-D-alanyl-D-alanine + UDP-N-acetyl-alpha-D-glucosamine(2-) => proton + Undecaprenyl-diphospho-N-acetylmuramoyl-(N-acetylglucosamine)-L-alanyl-gamma-D-glutamyl-L-lysyl-D-alanyl-D-alanine + UDP | cytosol | 2.4.1.227 | ERR1203949.contigs.RAST.CDS.1863 | -
glutamine synthetase (uaaGgla) | ATP + Ammonium + Undecaprenyl-diphospho-N-acetylmuramoyl-(N-acetylglucosamine)-L-alanyl-gamma-D-glutamyl-L-lysyl-D-alanyl-D-alanine => ADP + proton + hydrogenphosphate + Undecaprenyl-diphospho-N-acetylmuramoyl-(N-acetylglucosamine)-L-alanyl-D-isoglutaminyl-L-lysyl-D-alanyl-D-alanine | cytosol | 6.3.1.2 | ERR1203949.contigs.RAST.CDS.3253 | -
Undecaprenyl diphosphate synthase | Farnesyl diphosphate + 8 Isopentenyl diphosphate => 8 Diphosphate + Undecaprenyl diphosphate | cytosol | 2.5.1.31 | ERR1203949.contigs.RAST.CDS.3689 or ERR1203949.contigs.RAST.CDS.5264 | -
URFGTT | 2-Octaprenyl-6-methoxy-1,4-benzoquinone + S-Adenosyl-L-methionine => 2-Octaprenyl-3-methyl-6-methoxy-1,4-benzoquinone + S-Adenosyl-L-homocysteine + proton | cytosol | 2.1.1.- | ERR1203949.contigs.RAST.CDS.248 | -

Genes: ERR1203949.contigs.RAST.CDS.2484, ERR1203949.contigs.RAST.CDS.4503, ERR1203949.contigs.RAST.CDS.3253, ERR1203949.contigs.RAST.CDS.1866, ERR1203949.contigs.RAST.CDS.1094, ERR1203949.contigs.RAST.CDS.2432, ERR1203949.contigs.RAST.CDS.971, ERR1203949.contigs.RAST.CDS.4925, ERR1203949.contigs.RAST.CDS.686, ERR1203949.contigs.RAST.CDS.3206, ERR1203949.contigs.RAST.CDS.3854, ERR1203949.contigs.RAST.CDS.3275, ERR1203949.contigs.RAST.CDS.1867, ERR1203949.contigs.RAST.CDS.1863, ERR1203949.contigs.RAST.CDS.1865, ERR1203949.contigs.RAST.CDS.1861, ERR1203949.contigs.RAST.CDS.3831, ERR1203949.contigs.RAST.CDS.4258, ERR1203949.contigs.RAST.CDS.3689, ERR1203949.contigs.RAST.CDS.5264, ERR1203949.contigs.RAST.CDS.248

Subsystem: Cell wall biosynthesis